# Glycosaminoglycan biosynthesis - chondroitin sulfate / dermatan sulfate - Diabrotica virgifera virgifera (western corn rootworm)
KEGG pathway dvv00532
Organism: Diabrotica virgifera virgifera (western corn rootworm) (Eukaryotes > Animals > Insects > Coleoptera)
Derived from the reference map by orthology, which does not show that the pathway is active here.
Class: Metabolism > Glycan biosynthesis and metabolism

Glycosaminoglycan biosynthesis, linkage tetrasaccharide (module M00057, complete in this genome)
Step 1: [Protein]-L-serine => (Xyl)1 (Ser)1. UDP-D-xylose + [Protein]-L-serine <=> UDP + G00154 (R05925, EC 2.4.2.26). Catalysed by protein xylosyltransferase: 114333683.
Step 2: (Xyl)1 (Ser)1 => (Gal)1 (Xyl)1 (Ser)1. UDP-D-galactose + G00154 <=> UDP + G00155 (R05926, EC 2.4.1.133). Catalysed by xylosylprotein 4-beta-galactosyltransferase: 126880069.
Step 3: (Gal)1 (Xyl)1 (Ser)1 => (Gal)2 (Xyl)1 (Ser)1. UDP-D-galactose + G00155 <=> UDP + G00156 (R05927, EC 2.4.1.134). Catalysed by galactosylxylosylprotein 3-beta-galactosyltransferase: 114324937.
Step 4: (Gal)2 (Xyl)1 (Ser)1 => (Gal)2 (GlcA)1 (Xyl)1 (Ser)1. UDP-D-glucuronate + G00156 <=> UDP + G00157 (R05928, EC 2.4.1.135). Catalysed by galactosylgalactosylxylosylprotein 3-beta-glucuronosyltransferase 3: 114327544.

Glycosaminoglycan biosynthesis, chondroitin sulfate backbone (module M00058, complete in this genome)
Step 1: (Gal)2 (GlcA)1 (Xyl)1 (Ser)1 => (Gal)2 (GalNAc)1 (GlcA)1 (Xyl)1 (Ser)1. UDP-N-acetyl-D-galactosamine + G00157 <=> UDP + G00158 (R05929, EC 2.4.1.174). Catalysed by chondroitin sulfate N-acetylgalactosaminyltransferase 1/2: Csgalnact (126887302).
Step 2: (Gal)2 (GalNAc)1 (GlcA)1 (Xyl)1 (Ser)1 => (Gal)2 (GalNAc)1 (GlcA)2 (Xyl)1 (Ser)1. UDP-D-glucuronate + G00158 <=> UDP + G00159 (R05931, EC 2.4.1.226). Catalysed by chondroitin polymerizing factor: Chpf (114336730); chondroitin sulfate synthase: Chsy (114343599).
Step 3: (Gal)2 (GalNAc)1 (GlcA)2 (Xyl)1 (Ser)1 => (Gal)2 (GalNAc)2 (GlcA)2 (Xyl)1 (Ser)1. UDP-N-acetyl-D-galactosamine + G00159 <=> UDP + G00160 (R05932, EC 2.4.1.175). Catalysed by chondroitin polymerizing factor: Chpf; chondroitin sulfate synthase: Chsy.

Other genes on the map
  126880186: carbohydrate sulfotransferase 11-like isoform X1 [K01017; EC 2.8.2.5]

Modules complete in this genome
  Glycosaminoglycan biosynthesis, linkage tetrasaccharide (M00057)
  Glycosaminoglycan biosynthesis, chondroitin sulfate backbone (M00058)
